Glycolysis / Gluconeogenesis in Butyrivibrio hungatei NK4A153
Subsystem of EMBL GEMs Butyrivibrio hungatei NK4A153, a genome-scale metabolic model of Butyrivibrio hungatei NK4A153. It holds 19 reactions and 27 genes.
The model file names no subsystems; reactions are grouped by the subsystem or pathway that their identifiers have in BiGG, VMH, KEGG or MetaCyc, so a group may be only a fragment of its pathway.

1. Alcohol dehydrogenase (ethanol, NADP) (ALCD2y), EC 1.1.1.1, 1.1.1.184, 1.1.1.2
   Ethanol + Nicotinamide adenine dinucleotide phosphate <=> Acetaldehyde + H+ + Nicotinamide adenine dinucleotide phosphate - reduced  (cytosol)
   Genes: WP_027208947.1

2. Enolase (ENO), EC 4.2.1.11
   D-Glycerate 2-phosphate <=> H2O + Phosphoenolpyruvate  (cytosol)
   Genes: WP_026514103.1

3. Pyruvate kinase (PYK), EC 2.7.1.40
   ADP + H+ + Phosphoenolpyruvate => ATP + Pyruvate  (cytosol)
   Genes: WP_026656208.1

4. L-lactate dehydrogenase (LDH_L), EC 1.1.1.27
   L-Lactate + Nicotinamide adenine dinucleotide <=> H+ + Nicotinamide adenine dinucleotide - reduced + Pyruvate  (cytosol)
   Genes: WP_081670564.1

5. Glucose 6 phosphate isomerase (G6PI3), EC 5.3.1.9
   Beta D glucose 6 phosphate <=> D-Fructose 6-phosphate  (cytosol)
   Genes: WP_027208989.1

6. Phosphofructokinase (PFK), EC 2.7.1.11
   ATP + D-Fructose 6-phosphate => ADP + D-Fructose 1,6-bisphosphate + H+  (cytosol)
   Genes: WP_026656114.1 or WP_026656488.1 or WP_027209284.1

7. Fructose-bisphosphate aldolase (FBA), EC 4.1.2.13
   D-Fructose 1,6-bisphosphate <=> Dihydroxyacetone phosphate + Glyceraldehyde 3-phosphate  (cytosol)
   Genes: WP_026656351.1

8. Triose-phosphate isomerase (TPI), EC 5.3.1.1
   Dihydroxyacetone phosphate <=> Glyceraldehyde 3-phosphate  (cytosol)
   Genes: WP_027208688.1

9. Glyceraldehyde-3-phosphate dehydrogenase (GAPD), EC 1.2.1.59
   Glyceraldehyde 3-phosphate + Nicotinamide adenine dinucleotide + Phosphate <=> 3-Phospho-D-glyceroyl phosphate + H+ + Nicotinamide adenine dinucleotide - reduced  (cytosol)
   Genes: WP_026654163.1

10. Phosphoglycerate kinase (PGK), EC 2.7.2.3
   3-Phospho-D-glycerate + ATP <=> 3-Phospho-D-glyceroyl phosphate + ADP  (cytosol)
   Genes: WP_027208687.1

11. Fructose-bisphosphatase (FBP), EC 3.1.3.11
   D-Fructose 1,6-bisphosphate + H2O => D-Fructose 6-phosphate + Phosphate  (cytosol)
   Genes: WP_027208698.1

12. Glucose-6-phosphate isomerase (PGI), EC 5.3.1.9
   D-Glucose 6-phosphate <=> D-Fructose 6-phosphate  (cytosol)
   Genes: WP_027208989.1

13. Hexokinase (D-glucose:ATP) (HEX1), EC 2.7.1.2
   ATP + D-Glucose => ADP + D-Glucose 6-phosphate + H+  (cytosol)
   Genes: WP_027209408.1

14. Phosphoglycerate mutase (PGM), EC 5.4.2.12
   D-Glycerate 2-phosphate <=> 3-Phospho-D-glycerate  (cytosol)
   Genes: WP_026655059.1 or WP_026655953.1 or WP_026667260.1 or WP_027208610.1 or WP_081670753.1

15. 1,4-alpha-glucan branching enzyme (glycogen -> bglycogen) (GLBRAN2), EC 2.4.1.18
   Glycogen => Branching glycogen  (cytosol)
   Genes: WP_051199079.1 or WP_051199120.1

16. Glycogen phosphorylase (GLCP2), EC 2.4.1.1
   Branching glycogen + Phosphate => D-Glucose 1-phosphate  (cytosol)
   Genes: WP_027208908.1 or WP_081670681.1

17. Glucose-1-phosphate adenylyltransferase (GLGC), EC 2.7.7.27
   ATP + D-Glucose 1-phosphate + H+ => ADPglucose + Diphosphate  (cytosol)
   Genes: WP_026656544.1 or WP_026656545.1

18. Glycogen synthase (ADPGlc) (GLCS1), EC 2.4.1.21
   ADPglucose => ADP + Glycogen + H+  (cytosol)
   Genes: WP_026655082.1 or WP_027209164.1

19. Glycogen phosphorylase (GLCP)
   Glycogen + Phosphate => D-Glucose 1-phosphate  (cytosol)
   Genes: WP_027208908.1 or WP_051199120.1 or WP_081670681.1